Organism: Pseudoxanthomonas spadix BD-a59. Proteins placed by automatic annotation (unreviewed entries).

Member: aconitate hydratase (EC 4.2.1.3); 2-methylcitrate dehydratase (EC 4.2.1.79). Genes: prpD (DSC_12240, G7URA0)
  citrate = D-threo-isocitrate [RHEA:10336]
  (2S,3S)-2-methylcitrate = 2-methyl-cis-aconitate + H2O [RHEA:17725]
Member: aconitate hydratase (EC 4.2.1.3); 2-methylisocitrate dehydratase (EC 4.2.1.99). Genes: DSC_09465 (G7UWN4)
  citrate = D-threo-isocitrate [RHEA:10336]
  (2S,3R)-3-hydroxybutane-1,2,3-tricarboxylate = 2-methyl-cis-aconitate + H2O [RHEA:17941]
Member: methylisocitrate lyase (EC 4.1.3.30). Genes: prpB (DSC_12645, G7URW5)
  (2S,3R)-3-hydroxybutane-1,2,3-tricarboxylate = pyruvate + succinate [RHEA:16809]

Pathway: propanoate degradation (organic acid metabolism) in Pseudoxanthomonas spadix BD-a59.
